Target: Entpd1
Organism: Mus musculus (translated from human by orthology)
Identifier: P55772
Protein name: Ectonucleoside triphosphate diphosphohydrolase 1

Regulation collected from pathway and interaction resources:
- Myc (Myc proto-oncogene protein) inhibits Entpd1 [SPIKE; PMID 17093053]
- Sp1 activates Entpd1 [SPIKE; PMID 18812468]
- Signalling regulators without a cited paper, each acts on Entpd1: Adora3 [CellChatDB]
- Atf2 (Cyclic AMP-dependent transcription factor ATF-2) induces transcription of Entpd1 [Pavlidis2021, ReMap, DoRothEA confidence D; PMID 20178980]
- Creb1 (Cyclic AMP-responsive element-binding protein 1) induces transcription of Entpd1 [Pavlidis2021; PMID 20178980]
- Foxp3 (Forkhead box protein P3) regulates transcription of Entpd1 [HTRIdb; PMID 20554955]
- Gfi1 represses transcription of Entpd1 [ExTRI, NTNU.Curated; PMID 22406269]
- Transcription factors without a cited paper, each regulates transcription of Entpd1: Rela [KEGG, ReMap, DoRothEA confidence B]
- Binding partners, no direction known: Ranbp9 [HPRD, Lit-BM-17; PMID 16478441]